Fatty acid beta-oxidation in Yamadazyma tenuis ATCC 10573

Class: Lipid metabolism. Proteins placed by automatic annotation (unreviewed entries).

Other members. Genes: CANTEDRAFT_102039 (G3AZC9)
